Organism: Limosilactobacillus reuteri. Proteins placed by automatic annotation (unreviewed entries).

Sub-pathway: 5-aminolevulinate from L-glutamyl-tRNA(Glu)
Step 1 of 2: glutamyl-tRNA reductase (EC 1.2.1.70). Genes: hemA (Q50EF7)
  (S)-4-amino-5-oxopentanoate + tRNA(Glu) + NADP(+) = L-glutamyl-tRNA(Glu) + NADPH + H(+) [RHEA:12344]
Step 2 of 2: glutamate-1-semialdehyde 2,1-aminomutase (EC 5.4.3.8). Genes: hemL (Q50EF4)
  (S)-4-amino-5-oxopentanoate = 5-aminolevulinate [RHEA:14265]

Sub-pathway: coproporphyrinogen-III from 5-aminolevulinate
Step 1 of 4: porphobilinogen synthase (EC 4.2.1.24). Genes: hemB (Q50EF5)
  2 5-aminolevulinate = porphobilinogen + 2 H2O + H(+) [RHEA:24064]

Pathway: protoporphyrin-IX biosynthesis (porphyrin-containing compound metabolism) in Limosilactobacillus reuteri.
